Transport, Inner Membrane in Rhizobium alamii YR540 (part 1 of 2)
Subsystem of EMBL GEMs Rhizobium alamii YR540, a genome-scale metabolic model of Rhizobium alamii YR540. It holds 146 reactions and 168 genes.
The model file names no subsystems; reactions are grouped by the subsystem or pathway that their identifiers have in BiGG, VMH, KEGG or MetaCyc, so a group may be only a fragment of its pathway.

reaction | equation | compartment | EC | gene rule | PMID
2AGPE141tipp: 2-Acyl-sn-glycero-3-phosphoethanolamine (n-C14:1) transporter via facilitated diffusion (periplasm) | 2-Acyl-sn-glycero-3-phosphoethanolamine (n-C14:1) [periplasm] → 2-Acyl-sn-glycero-3-phosphoethanolamine (n-C14:1) [cytosol] | several | - | - | -
2AGPE161tipp: 2-Acyl-sn-glycero-3-phosphoethanolamine (n-C16:1) transporter via facilitated diffusion (periplasm) | 2-Acyl-sn-glycero-3-phosphoethanolamine (n-C16:1) [periplasm] → 2-Acyl-sn-glycero-3-phosphoethanolamine (n-C16:1) [cytosol] | several | - | - | -
2DHGLCNkt_tpp: 2DHGLCNkt tpp | H+ [periplasm] + 2-Dehydro-D-gluconate [periplasm] → H+ [cytosol] + 2-Dehydro-D-gluconate [cytosol] | several | - | - | -
4HBALDt2pp: 4-hydroxybenzoaldehyde transport in via proton symport  (periplasm) | H+ [periplasm] + 4-Hydroxybenzaldehyde [periplasm] → H+ [cytosol] + 4-Hydroxybenzaldehyde [cytosol] | several | - | - | -
4HOXPACt2pp: 4 hydroxyphenylacetate transport in via proton symport periplasm | H+ [periplasm] + 4-Hydroxyphenylacetate [periplasm] → H+ [cytosol] + 4-Hydroxyphenylacetate [cytosol] | several | - | WP_037097303.1 or WP_037099736.1 | -
ACt2rpp: Acetate reversible transport via proton symport (periplasm) | Acetate [periplasm] + H+ [periplasm] ⇌ Acetate [cytosol] + H+ [cytosol] | several | - | WP_037098555.1 | -
ALAALAabcpp: D-alanyl-D-alanine (DalaDala) transport via ABC system (periplasm) | ATP [cytosol] + H2O [cytosol] + D-Alanyl-D-alanine [periplasm] → ADP [cytosol] + D-Alanyl-D-alanine [cytosol] + H+ [cytosol] + Phosphate [cytosol] | several | - | (WP_007819277.1 and WP_007819278.1 and WP_037109063.1 and WP_037109066.1 and WP_081928653.1) or (WP_007819277.1 and WP_037097876.1 and WP_037109063.1 and WP_037109066.1 and WP_081928653.1) or (WP_037096655.1 and WP_037097725.1 and WP_037102043.1 and WP_037102049.1 and WP_037109681.1) | -
ASO3t8pp: Arsenite efflux via ATP hydrolysis (periplasm) | Arsenite [cytosol] + ATP [cytosol] + H2O [cytosol] → ADP [cytosol] + H+ [cytosol] + Phosphate [cytosol] + Arsenite [periplasm] | several | 3.6.3.16 | WP_037098256.1 | -
ASO4rt2rpp: Arsenate reversible transport via symport (periplasm) | H+ [periplasm] + Arsenate [periplasm] ⇌ Arsenate [cytosol] + H+ [cytosol] | several | - | WP_037102988.1 | -
ASPabcpp: L-aspartate transport via ABC system (periplasm) | ATP [cytosol] + H2O [cytosol] + L-Aspartate [periplasm] → ADP [cytosol] + L-Aspartate [cytosol] + H+ [cytosol] + Phosphate [cytosol] | several | 3.6.3.21 | WP_007827415.1 and WP_007827419.1 and WP_007827421.1 and WP_037106274.1 | -
ASPt2_2pp: Aspartate transport via proton symport (2 H) (periplasm) | L-Aspartate [periplasm] + 2 H+ [periplasm] → L-Aspartate [cytosol] + 2 H+ [cytosol] | several | - | WP_037098555.1 | -
BTOHt2rpp: Butanol transport via proton symport (periplasm) | H+ [periplasm] + Butanol [periplasm] ⇌ H+ [cytosol] + Butanol [cytosol] | several | - | - | -
BUTSO3abcpp: Butanesulfonate transport via ABC system (periplasm) | ATP [cytosol] + H2O [cytosol] + Butanesulfonate [periplasm] → ADP [cytosol] + Butanesulfonate [cytosol] + H+ [cytosol] + Phosphate [cytosol] | several | - | (WP_007815514.1 and WP_037098450.1 and WP_051942141.1) or (WP_037095494.1 and WP_037098450.1 and WP_051942141.1) or (WP_037097310.1 and WP_037102913.1 and WP_037102915.1) or (WP_037098450.1 and WP_037098940.1 and WP_051942141.1) or (WP_037098450.1 and WP_037104605.1 and WP_051942141.1) or (WP_037098575.1 and WP_037102913.1 and WP_037102915.1) or (WP_037102913.1 and WP_037102915.1 and WP_081928529.1) | -
BUTt2rpp: Butyrate transport via proton symport, reversible (periplasm) | Butyrate (n-C4:0) [periplasm] + H+ [periplasm] ⇌ Butyrate (n-C4:0) [cytosol] + H+ [cytosol] | several | - | - | -
BZALCt2pp: Benzyl alcohol transport in via proton symport (periplasm) | H+ [periplasm] + Benzyl alcohol [periplasm] → H+ [cytosol] + Benzyl alcohol [cytosol] | several | - | - | -
BZt1pp: Benzoate transport in via proton symport (periplasm) | H+ [periplasm] + Benzoate [periplasm] → H+ [cytosol] + Benzoate [cytosol] | several | - | WP_037097705.1 or WP_037098555.1 | -
CGLYabcpp: L-Cysteinylglycine (Cys-Gly) transport via ABC system (periplasm) | ATP [cytosol] + H2O [cytosol] + Cys-Gly [periplasm] → ADP [cytosol] + Cys-Gly [cytosol] + H+ [cytosol] + Phosphate [cytosol] | several | - | (WP_007819277.1 and WP_007819278.1 and WP_037109063.1 and WP_037109066.1 and WP_081928653.1) or (WP_007819277.1 and WP_037097876.1 and WP_037109063.1 and WP_037109066.1 and WP_081928653.1) | -
CHLabcpp: Choline transport via ABC system (periplasm) | ATP [cytosol] + H2O [cytosol] + Choline [periplasm] → ADP [cytosol] + Choline [cytosol] + H+ [cytosol] + Phosphate [cytosol] | several | - | WP_037101078.1 and WP_037101080.1 and WP_037101083.1 and WP_037101085.1 | -
CO2tpp: CO2 transporter via diffusion (periplasm) | CO2 [periplasm] ⇌ CO2 [cytosol] | several | - | none (spontaneous) | -
CRNt2rpp: L-carnitine outward transport (H+ antiport) | L-Carnitine [periplasm] + H+ [periplasm] ⇌ L-Carnitine [cytosol] + H+ [cytosol] | several | - | WP_037102131.1 | -
CYTDt2pp: Cytidine transport in via proton symport (periplasm) | Cytidine [periplasm] + H+ [periplasm] ⇌ Cytidine [cytosol] + H+ [cytosol] | several | - | - | -
DALAt2pp: D-alanine transport in via proton symport (periplasm) | D-Alanine [periplasm] + H+ [periplasm] → D-Alanine [cytosol] + H+ [cytosol] | several | - | - | -
ETHSO3abcpp: Ethanesulfonate transport via ABC system (periplasm) | ATP [cytosol] + H2O [cytosol] + Ethanesulfonate [periplasm] → ADP [cytosol] + Ethanesulfonate [cytosol] + H+ [cytosol] + Phosphate [cytosol] | several | - | (WP_037097310.1 and WP_037102913.1 and WP_037102915.1) or (WP_037098450.1 and WP_037098940.1 and WP_051942141.1) or (WP_037098575.1 and WP_037102913.1 and WP_037102915.1) or (WP_037102913.1 and WP_037102915.1 and WP_037102917.1) or (WP_037102913.1 and WP_037102915.1 and WP_081928529.1) | -
ETOHtrpp: Ethanol reversible transport via diffusion (periplasm) | Ethanol [periplasm] ⇌ Ethanol [cytosol] | several | - | none (spontaneous) | -
FACOAL50It2pp: Fatty-acid--CoA ligase (isovalerate transport via vectoral Co-A coupling) | ATP [cytosol] + CoA [cytosol] + H+ [periplasm] + 3-Methylbutanoic acid [periplasm] → AMP [cytosol] + H+ [cytosol] + Diphosphate [cytosol] + Isovaleryl-CoA [cytosol] | several | - | - | -
FEENTER2tpp: Enterochelin transport2 via ABC system periplasm | ATP [cytosol] + Enterochelin [cytosol] + H2O [cytosol] → ADP [cytosol] + H+ [cytosol] + Phosphate [cytosol] + Enterochelin [periplasm] | several | - | WP_007823270.1 | -
FEENTERtpp: Enterochelin transport (secretion) | Enterochelin [cytosol] + H+ [periplasm] → H+ [cytosol] + Enterochelin [periplasm] | several | - | WP_037099863.1 or WP_037100410.1 | -
FUMt2_2pp: Fumarate transport via proton symport (2 H) (periplasm) | Fumarate [periplasm] + 2 H+ [periplasm] → Fumarate [cytosol] + 2 H+ [cytosol] | several | - | WP_037098555.1 | -
G3PCabcpp: Sn-glycerol-3-phosphocholine transport via ABC system (periplasm) | ATP [cytosol] + H2O [cytosol] + Sn-Glycero-3-phosphocholine [periplasm] → ADP [cytosol] + Sn-Glycero-3-phosphocholine [cytosol] + H+ [cytosol] + Phosphate [cytosol] | several | - | (WP_007825739.1 and WP_037097484.1 and WP_037097486.1 and WP_037097489.1) or (WP_037097400.1 and WP_037097484.1 and WP_037097486.1 and WP_037097489.1) or (WP_037097484.1 and WP_037097486.1 and WP_037097489.1 and WP_037109709.1) | -
G3PEabcpp: Sn-glycerol-3-phosphoethanolamine transport via ABC system (periplasm) | ATP [cytosol] + H2O [cytosol] + Sn-Glycero-3-phosphoethanolamine [periplasm] → ADP [cytosol] + Sn-Glycero-3-phosphoethanolamine [cytosol] + H+ [cytosol] + Phosphate [cytosol] | several | - | (WP_007825739.1 and WP_037097484.1 and WP_037097486.1 and WP_037097489.1) or (WP_037097400.1 and WP_037097484.1 and WP_037097486.1 and WP_037097489.1) or (WP_037097484.1 and WP_037097486.1 and WP_037097489.1 and WP_037109709.1) | -
G3PGabcpp: Sn-glycerol-3-phosphoglycerol transport via ABC system (periplasm) | ATP [cytosol] + H2O [cytosol] + Glycerophosphoglycerol [periplasm] → ADP [cytosol] + Glycerophosphoglycerol [cytosol] + H+ [cytosol] + Phosphate [cytosol] | several | - | (WP_007825739.1 and WP_037097484.1 and WP_037097486.1 and WP_037097489.1) or (WP_037097400.1 and WP_037097484.1 and WP_037097486.1 and WP_037097489.1) or (WP_037097484.1 and WP_037097486.1 and WP_037097489.1 and WP_037109709.1) | -
G3PIabcpp: Sn-glycerol-3-phosphoethanolamine transport via ABC system (periplasm) | ATP [cytosol] + H2O [cytosol] + Sn-Glycero-3-phospho-1-inositol [periplasm] → ADP [cytosol] + Sn-Glycero-3-phospho-1-inositol [cytosol] + H+ [cytosol] + Phosphate [cytosol] | several | - | (WP_007825739.1 and WP_037097484.1 and WP_037097486.1 and WP_037097489.1) or (WP_037097400.1 and WP_037097484.1 and WP_037097486.1 and WP_037097489.1) or (WP_037097484.1 and WP_037097486.1 and WP_037097489.1 and WP_037109709.1) | -
G3PSabcpp: Sn-glycerol-3-phosphoserine transport via ABC system (periplasm) | ATP [cytosol] + H2O [cytosol] + Glycerophosphoserine [periplasm] → ADP [cytosol] + Glycerophosphoserine [cytosol] + H+ [cytosol] + Phosphate [cytosol] | several | - | (WP_007825739.1 and WP_037097484.1 and WP_037097486.1 and WP_037097489.1) or (WP_037097400.1 and WP_037097484.1 and WP_037097486.1 and WP_037097489.1) or (WP_037097484.1 and WP_037097486.1 and WP_037097489.1 and WP_037109709.1) | -
GALabcpp: D-galactose transport via ABC system (periplasm) | ATP [cytosol] + H2O [cytosol] + D-Galactose [periplasm] → ADP [cytosol] + D-Galactose [cytosol] + H+ [cytosol] + Phosphate [cytosol] | several | 3.6.3.17 | (WP_037102058.1 and WP_037102060.1 and WP_037102062.1) or (WP_007826690.1 and WP_037101038.1 and WP_037106090.1 and WP_037106092.1) or (WP_007826690.1 and WP_037106090.1 and WP_037106092.1 and WP_037106095.1) | -
GALCTNLt2pp: L-galactonate transport via proton symport (periplasm) | L-Galactonate [periplasm] + H+ [periplasm] → L-Galactonate [cytosol] + H+ [cytosol] | several | - | WP_037072628.1 | -
GALURt2rpp: D-galacturonate transport via proton symport, reversible (periplasm) | D-Galacturonate [periplasm] + H+ [periplasm] ⇌ D-Galacturonate [cytosol] + H+ [cytosol] | several | - | WP_037107540.1 | -
GLCabcpp: D-glucose transport via ABC system (periplasm) | ATP [cytosol] + H2O [cytosol] + D-Glucose [periplasm] → ADP [cytosol] + D-Glucose [cytosol] + H+ [cytosol] + Phosphate [cytosol] | several | 3.6.3.17 | (WP_037102058.1 and WP_037102060.1 and WP_037102062.1) or (WP_037095417.1 and WP_037103268.1 and WP_081928476.1 and WP_081928506.1) | -
GLCURt2rpp: D-glucuronate transport via proton symport, reversible (periplasm) | D-Glucuronate [periplasm] + H+ [periplasm] ⇌ D-Glucuronate [cytosol] + H+ [cytosol] | several | - | WP_037107540.1 | -
GLUabcpp: L-glutamate transport via ABC system (periplasm) | ATP [cytosol] + H2O [cytosol] + L-Glutamate [periplasm] → ADP [cytosol] + L-Glutamate [cytosol] + H+ [cytosol] + Phosphate [cytosol] | several | 3.6.3.21 | WP_007827415.1 and WP_007827419.1 and WP_007827421.1 and WP_037106274.1 | -
GLUt4pp: Na+/glutamate symport (periplasm) | L-Glutamate [periplasm] + Sodium [periplasm] → L-Glutamate [cytosol] + Sodium [cytosol] | several | - | WP_037108242.1 | -
GLYBabcpp: Glycine betaine transport via ABC system (periplasm) | ATP [cytosol] + H2O [cytosol] + Glycine betaine [periplasm] → ADP [cytosol] + Glycine betaine [cytosol] + H+ [cytosol] + Phosphate [cytosol] | several | - | (WP_007824529.1 and WP_007824530.1 and WP_007824531.1) or (WP_037101078.1 and WP_037101080.1 and WP_037101083.1 and WP_037101085.1) | -
GLYBt2pp: Glycine betaine transport via proton symport (periplasm) | Glycine betaine [periplasm] + H+ [periplasm] → Glycine betaine [cytosol] + H+ [cytosol] | several | - | WP_037102131.1 | -
GLYC2Pabcpp: Sn-Glycerol 2-phosphate transport via ABC system (periplasm) | ATP [cytosol] + H2O [cytosol] + Glycerol 2-phosphate [periplasm] → ADP [cytosol] + Glycerol 2-phosphate [cytosol] + H+ [cytosol] + Phosphate [cytosol] | several | - | (WP_007825739.1 and WP_037097484.1 and WP_037097486.1 and WP_037097489.1) or (WP_037097484.1 and WP_037097486.1 and WP_037097489.1 and WP_037109709.1) | -
GLYC3Pabcpp: Sn-Glycerol 3-phosphate transport via ABC system (periplasm) | ATP [cytosol] + H2O [cytosol] + Glycerol 3-phosphate [periplasm] → ADP [cytosol] + Glycerol 3-phosphate [cytosol] + H+ [cytosol] + Phosphate [cytosol] | several | 3.6.3.20 | (WP_007825739.1 and WP_037097484.1 and WP_037097486.1 and WP_037097489.1) or (WP_037097400.1 and WP_037097484.1 and WP_037097486.1 and WP_037097489.1) or (WP_037097484.1 and WP_037097486.1 and WP_037097489.1 and WP_037109709.1) | -
GLYCtpp: Glycerol transport via channel (periplasm) | Glycerol [cytosol] ⇌ Glycerol [periplasm] | several | - | none (spontaneous) | -
H2Otpp: H2O transport via diffusion (periplasm) | H2O [periplasm] ⇌ H2O [cytosol] | several | - | WP_037099612.1 or WP_037107763.1 (can also be spontaneous) | -
HEXt2rpp: Hexanoate transport via proton symport, reversible (periplasm) | H+ [periplasm] + Hexanoate (n-C6:0) [periplasm] ⇌ H+ [cytosol] + Hexanoate (n-C6:0) [cytosol] | several | - | - | -
HISabcpp: L-histidine transport via ABC system (periplasm) | ATP [cytosol] + H2O [cytosol] + L-Histidine [periplasm] → ADP [cytosol] + H+ [cytosol] + L-Histidine [cytosol] + Phosphate [cytosol] | several | 3.6.3.21 | (WP_025668924.1 and WP_037097674.1) or (WP_007827415.1 and WP_007827419.1 and WP_007827421.1 and WP_037106274.1) or (WP_037095312.1 and WP_037095404.1 and WP_037095405.1 and WP_037095406.1) or (WP_037095404.1 and WP_037095405.1 and WP_037095406.1 and WP_037095407.1) | -
HKtpp: H+/K+ gastric/non-gastric P-ATPase and ABC ATPase (periplasm) | ATP [cytosol] + H2O [cytosol] + Potassium [periplasm] → ADP [cytosol] + Potassium [cytosol] + Phosphate [cytosol] + H+ [periplasm] | several | 3.6.3.12 | WP_007820886.1 and WP_037097102.1 and WP_037097104.1 | -
HPPPNt2rpp: 3-(3-hydroxyphenyl)propionate transport via proton symport, reversible (periplasm) | 3-(3-hydroxy-phenyl)propionate [periplasm] + H+ [periplasm] ⇌ 3-(3-hydroxy-phenyl)propionate [cytosol] + H+ [cytosol] | several | - | WP_037102724.1 or WP_037105457.1 | -
ILEabcpp: L-isoleucine transport via ABC system (periplasm) | ATP [cytosol] + H2O [cytosol] + L-Isoleucine [periplasm] → ADP [cytosol] + H+ [cytosol] + L-Isoleucine [cytosol] + Phosphate [cytosol] | several | - | (WP_007827415.1 and WP_007827419.1 and WP_007827421.1 and WP_037106274.1) or (WP_007816029.1 and WP_037095436.1 and WP_037100151.1 and WP_037104538.1 and WP_037104541.1) or (WP_007816029.1 and WP_037095436.1 and WP_037100151.1 and WP_037104538.1 and WP_037107058.1) or (WP_007816029.1 and WP_037100151.1 and WP_037104538.1 and WP_037104541.1 and WP_037104544.1) or (WP_007816029.1 and WP_037100151.1 and WP_037104538.1 and WP_037104544.1 and WP_037107058.1) or (WP_025668457.1 and WP_037097982.1 and WP_037107058.1 and WP_037107061.1 and WP_037107063.1) | -
ISETACabcpp: Isethionate transport via ABC system (periplasm) | ATP [cytosol] + H2O [cytosol] + Isethionic acid [periplasm] → ADP [cytosol] + H+ [cytosol] + Isethionic acid [cytosol] + Phosphate [cytosol] | several | - | (WP_007815514.1 and WP_037098450.1 and WP_051942141.1) or (WP_037095494.1 and WP_037098450.1 and WP_051942141.1) or (WP_037097310.1 and WP_037102913.1 and WP_037102915.1) or (WP_037098450.1 and WP_037098940.1 and WP_051942141.1) or (WP_037098450.1 and WP_037104605.1 and WP_051942141.1) or (WP_037098575.1 and WP_037102913.1 and WP_037102915.1) or (WP_037102913.1 and WP_037102915.1 and WP_037102917.1) or (WP_037102913.1 and WP_037102915.1 and WP_081928529.1) | -
K2L4Aabcpp: KDO(2)-lipid IV A transport via ABC system (periplasm) | ATP [cytosol] + H2O [cytosol] + KDO(2)-lipid IV(A) [cytosol] → ADP [cytosol] + H+ [cytosol] + Phosphate [cytosol] + KDO(2)-lipid IV(A) [periplasm] | several | - | WP_037100497.1 | -
LCTSt3ipp: Lactose transport via proton aniport (periplasm) | Lactose [cytosol] + H+ [periplasm] → H+ [cytosol] + Lactose [periplasm] | several | - | WP_037103777.1 | -
LEUabcpp: L-leucine transport via ABC system (periplasm) | ATP [cytosol] + H2O [cytosol] + L-Leucine [periplasm] → ADP [cytosol] + H+ [cytosol] + L-Leucine [cytosol] + Phosphate [cytosol] | several | - | (WP_007816029.1 and WP_037104538.1 and WP_037104541.1 and WP_037104544.1) or (WP_007827415.1 and WP_007827419.1 and WP_007827421.1 and WP_037106274.1) or (WP_007816029.1 and WP_037095436.1 and WP_037100151.1 and WP_037104538.1 and WP_037104541.1) or (WP_007816029.1 and WP_037095436.1 and WP_037100151.1 and WP_037104538.1 and WP_037107058.1) or (WP_007816029.1 and WP_037100151.1 and WP_037104538.1 and WP_037104541.1 and WP_037104544.1) or (WP_007816029.1 and WP_037100151.1 and WP_037104538.1 and WP_037104544.1 and WP_037107058.1) or (WP_025668457.1 and WP_037097982.1 and WP_037107058.1 and WP_037107061.1 and WP_037107063.1) | -
MALDt2_2pp: D-Malate transport via proton symport (2 H) (periplasm) | 2 H+ [periplasm] + D-Malate [periplasm] → 2 H+ [cytosol] + D-Malate [cytosol] | several | - | WP_037098555.1 | -
MALt2_2pp: Malate transport via proton symport (2 H) (periplasm) | 2 H+ [periplasm] + L-Malate [periplasm] → 2 H+ [cytosol] + L-Malate [cytosol] | several | - | WP_037098555.1 | -
MELIBt3ipp: Melibiose transport in via antiport (periplasm) | Melibiose [cytosol] + H+ [periplasm] → H+ [cytosol] + Melibiose [periplasm] | several | - | WP_037103777.1 | -
MEOHtrpp: Methanol reversible transport via diffusion (periplasm) | Methanol [periplasm] ⇌ Methanol [cytosol] | several | - | none (spontaneous) | -
METabcpp: L-methionine transport via ABC system (periplasm) | ATP [cytosol] + H2O [cytosol] + L-Methionine [periplasm] → ADP [cytosol] + H+ [cytosol] + L-Methionine [cytosol] + Phosphate [cytosol] | several | - | (WP_037098445.1 and WP_037098446.1) or (WP_037098443.1 and WP_037098445.1 and WP_037098446.1) or (WP_007827415.1 and WP_007827419.1 and WP_007827421.1 and WP_037106274.1) | -
MSO3abcpp: Methanesulfonate transport via ABC system (periplasm) | ATP [cytosol] + H2O [cytosol] + Methanesulfonate [periplasm] → ADP [cytosol] + H+ [cytosol] + Methanesulfonate [cytosol] + Phosphate [cytosol] | several | - | (WP_037097310.1 and WP_037102913.1 and WP_037102915.1) or (WP_037098450.1 and WP_037098940.1 and WP_051942141.1) or (WP_037098575.1 and WP_037102913.1 and WP_037102915.1) or (WP_037102913.1 and WP_037102915.1 and WP_037102917.1) or (WP_037102913.1 and WP_037102915.1 and WP_081928529.1) | -
NO3abcpp: Nitrate transport via ABC system (periplasm) | ATP [cytosol] + H2O [cytosol] + Nitrate [periplasm] → ADP [cytosol] + H+ [cytosol] + Nitrate [cytosol] + Phosphate [cytosol] | several | 3.6.3.26 | WP_037098639.1 and WP_037098641.1 | -
OAAt2_2pp: Oxaloacetate transport via proton symport 2 H  periplasm | 2 H+ [periplasm] + Oxaloacetate [periplasm] → 2 H+ [cytosol] + Oxaloacetate [cytosol] | several | - | WP_037098555.1 | -
OROTt2_2pp: Orotate transport via proton symport (2 H) (periplasm) | 2 H+ [periplasm] + Orotate [periplasm] → 2 H+ [cytosol] + Orotate [cytosol] | several | - | WP_037098555.1 | -
OXFOt4pp: Oxalate:Formate antiporter (periplasm) | Formate [cytosol] + Oxalate [periplasm] ⇌ Oxalate [cytosol] + Formate [periplasm] | several | - | WP_037105861.1 | -
PA120abcpp: Phosphatidate transport via ABC system (n-C12:0, periplasm) | ATP [cytosol] + H2O [cytosol] + 1,2-didodecanoyl-sn-glycerol 3-phosphate [cytosol] → ADP [cytosol] + H+ [cytosol] + Phosphate [cytosol] + 1,2-didodecanoyl-sn-glycerol 3-phosphate [periplasm] | several | - | WP_037100497.1 | -
PA140abcpp: Phosphatidate transport via ABC system (n-C14:0, periplasm) | ATP [cytosol] + H2O [cytosol] + 1,2-ditetradecanoyl-sn-glycerol 3-phosphate [cytosol] → ADP [cytosol] + H+ [cytosol] + Phosphate [cytosol] + 1,2-ditetradecanoyl-sn-glycerol 3-phosphate [periplasm] | several | - | WP_037100497.1 | -
PA141abcpp: Phosphatidate transport via ABC system (n-C14:1, periplasm) | ATP [cytosol] + H2O [cytosol] + 1,2-ditetradec-7-enoyl-sn-glycerol 3-phosphate [cytosol] → ADP [cytosol] + H+ [cytosol] + Phosphate [cytosol] + 1,2-ditetradec-7-enoyl-sn-glycerol 3-phosphate [periplasm] | several | - | WP_037100497.1 | -
PA160abcpp: Phosphatidate transport via ABC system (n-C16:0, periplasm) | ATP [cytosol] + H2O [cytosol] + 1,2-dihexadecanoyl-sn-glycerol 3-phosphate [cytosol] → ADP [cytosol] + H+ [cytosol] + Phosphate [cytosol] + 1,2-dihexadecanoyl-sn-glycerol 3-phosphate [periplasm] | several | - | WP_037100497.1 | -
PA161abcpp: Phosphatidate transport via ABC system (n-C16:1, periplasm) | ATP [cytosol] + H2O [cytosol] + 1,2-dihexadec-9-enoyl-sn-glycerol 3-phosphate [cytosol] → ADP [cytosol] + H+ [cytosol] + Phosphate [cytosol] + 1,2-dihexadec-9-enoyl-sn-glycerol 3-phosphate [periplasm] | several | - | WP_037100497.1 | -
PA180abcpp: Phosphatidate transport via ABC system (n-C18:0, periplasm) | ATP [cytosol] + H2O [cytosol] + 1,2-dioctadecanoyl-sn-glycerol 3-phosphate [cytosol] → ADP [cytosol] + H+ [cytosol] + Phosphate [cytosol] + 1,2-dioctadecanoyl-sn-glycerol 3-phosphate [periplasm] | several | - | WP_037100497.1 | -
PA181abcpp: Phosphatidate transport via ABC system (n-C18:1, periplasm) | ATP [cytosol] + H2O [cytosol] + 1,2-dioctadec-11-enoyl-sn-glycerol 3-phosphate [cytosol] → ADP [cytosol] + H+ [cytosol] + Phosphate [cytosol] + 1,2-dioctadec-11-enoyl-sn-glycerol 3-phosphate [periplasm] | several | - | WP_037100497.1 | -
PACt3: Phenylacetic acid transport via sodium symport MSF | Sodium [periplasm] + Phenylacetic acid [periplasm] ⇌ Sodium [cytosol] + Phenylacetic acid [cytosol] | several | - | - | -